DNA replication in Kribbella jiaozuonensis

Class: Genetic information processing. Proteins placed by automatic annotation (unreviewed entries).

Member: ribonucleoside-diphosphate reductase (EC 1.17.4.1). Genes: FDA38_39505 (A0A4U3LDL3), FDA38_39510 (A0A4U3LDX4)
  a 2'-deoxyribonucleoside 5'-diphosphate + [thioredoxin]-disulfide + H2O = a ribonucleoside 5'-diphosphate + [thioredoxin]-dithiol [RHEA:23252]
